# Solute transport > carrier-mediated transport > DMT superfamily > glutathione transporter (CLT)

Organism: Brachypodium distachyon
Source: MapMan bin assignment (PLAZA 5.0)

Genes assigned to this bin (3):
- LOC100821841 (protein CLT2, chloroplastic)
- LOC100824592 (protein CLT1, chloroplastic)
- LOC100838445 (protein CLT2, chloroplastic)

Identifier: 24.2.1.3
Parent bin: Solute transport > carrier-mediated transport > DMT superfamily
